Organism: Martinezella leucaenae. Proteins placed by automatic annotation (unreviewed entries).

Member: cytochrome-c oxidase (EC 7.1.1.9). Genes: GGE60_000959 (A0A7W6ZQG6), GGE60_002584 (A0A7W6ZUH6), GGE60_000908 (A0A7W7EIZ6)
  4 Fe(II)-[cytochrome c] + O2 + 8 H(+)(in) = 4 Fe(III)-[cytochrome c] + 2 H2O + 4 H(+)(out) [RHEA:11436]

Pathway: oxidative phosphorylation (energy metabolism) in Martinezella leucaenae.
